Caprolactam degradation - Marinobacter similis
KEGG pathway msx00930
Organism: Marinobacter similis (Prokaryotes > Bacteria > other Gammaproteobacteria > Marinobacter)
Derived from the reference map by orthology, which does not show that the pathway is active here.
Class: Metabolism > Xenobiotics biodegradation and metabolism

[Reactions]
epsilon-Caprolactone => 6-Hydroxyhexanoic acid. epsilon-Caprolactone + H2O <=> 6-Hydroxyhexanoic acid (R03751, EC 3.1.1.83). Catalysed by epsilon-lactone hydrolase: AU14_05420, AU14_10040, AU14_06435.
5-Carboxy-2-pentenoyl-CoA => (3S)-3-Hydroxyadipyl-CoA. 5-Carboxy-2-pentenoyl-CoA + H2O <=> (3S)-3-Hydroxyadipyl-CoA (R06942, EC 4.2.1.17). Catalysed by enoyl-CoA hydratase: AU14_15340; 3-hydroxyacyl-CoA dehydrogenase / enoyl-CoA hydratase / 3-hydroxybutyryl-CoA epimerase / enoyl-CoA isomerase: fadB (AU14_02990).
(3S)-3-Hydroxyadipyl-CoA => 3-Oxoadipyl-CoA. (3S)-3-Hydroxyadipyl-CoA + NAD+ <=> 3-Oxoadipyl-CoA + NADH + H+ (R06941, EC 1.1.1.35). Catalysed by 3-hydroxyacyl-CoA dehydrogenase / enoyl-CoA hydratase / 3-hydroxybutyryl-CoA epimerase / enoyl-CoA isomerase: fadB.
Cyclohexane => Cyclohexanol. Cyclohexane + Oxygen + NADH + H+ <=> Cyclohexanol + NAD+ + H2O (R06945, EC 1.14.15.3). Catalysed by alkane 1-monooxygenase: AU14_05070.
